Cadherin signaling - Ursus maritimus (polar bear)
KEGG pathway umr04519
Organism: Ursus maritimus (polar bear) (Eukaryotes > Animals > Mammals > Carnivora)
Projected from a reference pathway through KEGG orthologs, so not all of it need apply to this organism.

## Interactions and regulation (reference wiring, genes placed by orthology)
- Key: -> activation, -| inhibition, => induced expression, =| repressed expression, --- binding, -+- dissociation, ..> indirect effect, -/- lost interaction, ... state change.
- the complex of WASF1 + ABI2 + BRK1 + NCKAP1/NCKAP1L + CYFIP2/CYFIP1 -> ARPC5L group (ARPC5L, ARPC5, ARPC4, ARPC3, ARPC1A, ARPC1B, ACTR3B, ACTR3, ACTR2, ARPC2)
- ARPC5L group -> ACTG1/ACTB
- WNT16 group (WNT16, WNT4, WNT1, WNT2B, WNT2, WNT3, WNT3A, WNT5A, WNT5B, WNT8B, WNT8A, WNT10A, WNT10B, WNT11, WNT9A, 103669629 [WNT7], 103674134 [WNT7]) -> the complex of LRP6/LRP5 + FZD10 group (FZD10, FZD9, FZD2, FZD5, FZD8, FZD3, FZD1, FZD7, FZD4, FZD6)
- the complex of LRP6/LRP5 + FZD10 group -> DVL3/DVL1/103660462 [DVL]
- DVL3/DVL1/103660462 [DVL] -| the complex of GSK3B + AXIN1/AXIN2 + APC/APC2
- CDH2 group (CDH2, CDH3, CDH4, CDH5, CDH7, CDH8, CDH11, CDH12, CDH13, CDH15, CDH16, CDH17, CDH18, CDH20, CDH19, CDH26, CDH22, CDH1, 103664871 [CDH10], 103668017 [CDH23], 103673974 [CDH1]) -+- CTNND1/CTNND2; CTNNB1
- CTNND1/CTNND2 -> VAV3/VAV2/VAV1
- CTNND1/CTNND2 -| RHOA
- VAV3/VAV2/VAV1 -> CDC42; RAC1/RAC2/RAC3
- RHOA -> ROCK1/ROCK2
- ROCK1/ROCK2 -> CHUK/IKBKB/IKBKG (indirect effect)
- CHUK/IKBKB/IKBKG phosphorylates NFKBIA
- NFKBIA -+- the complex of NFKB1 + RELA
- CTNNB1 -> CTNNB1 (indirect effect)
- CTNNB1 -+- CTNNA1/CTNNA3/CTNNA2
- CTNNB1 -> the complex of LEF1 group (LEF1, TCF7, TCF7L2, TCF7L1) + CREBBP/EP300
- CTNNA1/CTNNA3/CTNNA2 -| CHUK/IKBKB/IKBKG
- GSK3B -| CTNNB1 (phosphorylation)
- the complex of 103663735 [PCDHB]/103663853 [PCDHB] + 103663917 [PCDHGB] -| PTK2B; PTK2
- PTK2B -| RAC1/RAC2/RAC3
- PTK2B -| GSK3B (phosphorylation)
- RAC1/RAC2/RAC3 -> WASF1
- 103663917 [PCDHGB] -| CTNNB1
- AXIN1/AXIN2 -> the complex of GSK3B + APC/APC2 + CSNK1A1
- PPP1R1B -| PPP1CC/PPP1CB/PPP1CA
- CDH2 group --- CTNNB1; JUP; CTNND1/CTNND2
- CDH2 group -> EGFR/ERBB2; FGFR1; MET; FLT4/KDR; IGF1R; PDGFRA/PDGFRB
- CTNND1/CTNND2 -> ARHGAP35
- ARHGAP35 -| RHOA
- JUP --- CTNNA1/CTNNA3/CTNNA2
- CTNNA1/CTNNA3/CTNNA2 --- LIMD1/WTIP/AJUBA; ACTG1/ACTB; FMN1 group (FMN1, AFDN, LIMA1, TJP1, VCL, ACTN4, ACTN1)
- CTNNA1/CTNNA3/CTNNA2 -> the complex of WWC1 + NF2
- LIMD1/WTIP/AJUBA -> the complex of TEAD2 group (TEAD2, TEAD3, TEAD4, TEAD1) + YAP1/WWTR1 (indirect effect)
- LIMD1/WTIP/AJUBA -| the complex of LATS2/LATS1 + MOB1B/MOB1A/103682258 [MOB1]
- the complex of LATS2/LATS1 + MOB1B/MOB1A/103682258 [MOB1] -| the complex of TEAD2 group + YAP1/WWTR1 (phosphorylation)
- FMN1 group --- ACTG1/ACTB
- CTNNB1 --- CTNNA1/CTNNA3/CTNNA2
- WWC1 -> the complex of LATS2/LATS1 + MOB1B/MOB1A/103682258 [MOB1]
- NF2 -> the complex of SAV1 + STK3
- the complex of SAV1 + STK3 -> LATS2/LATS1 (phosphorylation)
- PCDH7 group (PCDH7, PCDH11X, PCDH9, PCDH20, PCDH1, 103663911 [PCDHD1]) -| PPP1CC/PPP1CB/PPP1CA; CTNNB1
- PCDH18 group (PCDH18, PCDH12, PCDH10, PCDH19, PCDH17, 103677672 [PCDH12_17_18], 121100054 [PCDH12_17_18]) -> the complex of GSK3B + APC/APC2 + CSNK1A1 (indirect effect)
- PCDH18 group -> TAOK2/TAOK3/TAOK1
- PCDH18 group --- CDH2/CDH11
- TAOK2/TAOK3/TAOK1 -> MAP2K3 (phosphorylation)
- MAP2K3 -> MAPK14 group (MAPK14, MAPK13, MAPK11, MAPK12) (phosphorylation)
- MAPK14 group -> the complex of CDH2 + PCDH18 group + TAOK2/TAOK3/TAOK1
- EGFR/ERBB2 -> RRAS2 group (RRAS2, MRAS, HRAS, KRAS, NRAS, RRAS, 103669173 [HRAS]) (indirect effect)
- RRAS2 group -> RAF1
- RAF1 -> MAP2K1/MAP2K2 (phosphorylation)
- MAP2K1/MAP2K2 -> MAPK3/MAPK1 (phosphorylation)
- PCDH18 group --- CDH2; the complex of WASF1 + ABI2 + BRK1 + NCKAP1/NCKAP1L + CYFIP2/CYFIP1
- the complex of WASF1 + ABI2 + BRK1 + NCKAP1/NCKAP1L + CYFIP2/CYFIP1 -> ARPC5L group
- ACTG1/ACTB -> CDH2; GABRR1 group (GABRR1, GABRR2, GABRR3, GABRA3, GABRA1, GABRA6, GABRA2, GABRA4, GABRA5, GABRB2, GABRB1, GABRB3, GABRD, GABRE, GABRG2, GABRG1, GABRG3, GABRP, GABRQ) (indirect effect)
- PCDH18 group --- GABRR1 group
- DSG1 --- ERBIN
- ERBIN -| SHOC2
- SHOC2 -> RRAS2 group
- DSG3 --- PKP1
- PKP1 -| the complex of YWHAZ group (YWHAZ, YWHAB, YWHAQ, YWHAG, YWHAH, 103681664 [YWHAB_Q_Z], 103667175 [YWHAE]) + YAP1/WWTR1
- PKP2 -> YAP1/WWTR1 (indirect effect)
- PCDH15 --- 103668017 [CDH23]
- 103668017 [CDH23] --- USH1C/103665929 [USH1G]
- USH1C/103665929 [USH1G] --- MYO1A group (MYO1A, MYO1B, MYO1C, MYO1D, MYO1G, MYO1E, MYO1H, MYO1F, MYO7A)
- 103668017 [CDH23] --- PCDH15
- PCDH15 --- the complex of LHFPL5 group (LHFPL5, LHFPL4, LHFPL6, LHFPL1, LHFPL2, LHFPL3) + TMIE + TMC3 group (TMC3, TMC1, TMC6, TMC8, TMC7, TMC5, TMC4, TMC2) + CIB2
- WNT16 group -> the complex of LRP6/LRP5 + FZD10 group
- the complex of LRP6/LRP5 + FZD10 group -> CTNNB1 (indirect effect)
- CTNNB1 -> the complex of LEF1 group + CREBBP/EP300
- the complex of DSG4 group (DSG4, DSG1, DSG2, DSG3) + DSC1/DSC2/DSC3 --- the complex of PKP3/PKP1/PKP2 + DSP + JUP
- the complex of DSG4 group + DSC1/DSC2/DSC3 -> GJA1/103668161 [GJA1]; SCN3B group (SCN3B, SCN1B, SCN2B, SCN4B, SCN5A) (indirect effect)
- the complex of PKP3/PKP1/PKP2 + DSP + JUP --- KRT28 group (KRT28, KRT12, KRT32, KRT36, KRT9, KRT5, DES, VIM, 103662255 [KRT1], 103672543 [KRT1], 103672546 [KRT1], 103672547 [KRT1], 103672605 [KRT1], 103672608 [KRT1], 121104929 [KRT1], 103675656 [KRT2])
- JUP -| CTNNB1
- DCHS2/DCHS1 --- FAT4
- FAT4 --- AMOTL1/AMOTL2; the complex of MPDZ + PALS1; ATN1/RERE
- CELSR3/CELSR2/CELSR1 --- the complex of CELSR3/CELSR2/CELSR1 + VANGL1/VANGL2
- FAT3/FAT2/FAT1 --- ATN1/RERE; ABI2 group (ABI2, NCKAP1, NCKAP1L, CYFIP2, CYFIP1, BRK1, WASF1); EVL/ENAH/VASP
- VANGL1/VANGL2 -> PRICKLE4 group (PRICKLE4, PRICKLE2, PRICKLE1, 103662798 [PRICKLE])
- WNT5A/WNT5B/WNT11 -> the complex of CELSR3/CELSR2/CELSR1 + FZD10 group
- the complex of CELSR3/CELSR2/CELSR1 + FZD10 group -> the complex of DVL3/DVL1/103660462 [DVL] + ANKRD6
- the complex of DVL3/DVL1/103660462 [DVL] + ANKRD6 -> DAAM1/DAAM2
- the complex of DVL3/DVL1/103660462 [DVL] + ANKRD6 -> RAC1/RAC2/RAC3 (indirect effect)
- DAAM1/DAAM2 -+- RHOA
- RHOA -> MAPK8/MAPK10/MAPK9 (indirect effect)
- RAC1/RAC2/RAC3 -> MAPK8/MAPK10/MAPK9 (indirect effect)

## Genes
- WNT2B (103675048): protein Wnt-2b [K00182]
- WNT2 (103676588): protein Wnt-2 [K00182]
- WNT3 (103665889): proto-oncogene Wnt-3 [K00312]
- WNT3A (103678870): protein Wnt-3a [K00312]
- WNT4 (103666795): protein Wnt-4 isoform X2 [K00408]
- WNT5A (103675062): protein Wnt-5a [K00444]
- WNT5B (103675761): protein Wnt-5b [K00444]
- 103669629: wingless-type MMTV integration site family, member 7 [K00572]
- 103674134: wingless-type MMTV integration site family, member 7 [K00572]
- WNT8B (103658927): protein Wnt-8b [K00714]
- WNT8A (103663793): protein Wnt-8a [K00714]
- WNT9A (103678871): protein Wnt-9a [K01064]
- WNT10A (103662888): protein Wnt-10a [K01357]
- WNT10B (103675619): protein Wnt-10b [K01357]
- WNT11 (103678127): LOW QUALITY PROTEIN: protein Wnt-11 [K01384]
- WNT16 (103676602): protein Wnt-16 [K01558]
- APC (103675797): adenomatous polyposis coli protein isoform X1 [K02085]
- APC2 (103681784): adenomatous polyposis coli protein 2 isoform X1 [K02085]
- CTNNB1 (103680384): catenin beta-1 [K02105]
- AXIN1 (103668450): axin-1 isoform X2 [K02157]
- FZD2 (103665868): frizzled-2 [K02235]
- FZD3 (103675953): frizzled-3 [K02329]
- 103660462: segment polarity protein dishevelled [K02353]
- DVL3 (103676184): segment polarity protein dishevelled homolog DVL-3 [K02353]
- DVL1 (103682075): segment polarity protein dishevelled homolog DVL-1 isoform X1 [K02353]
- FZD4 (103675375): frizzled-4 [K02354]
- FZD5 (103659958): frizzled-5 [K02375]
- FZD8 (121106331): frizzled-8 [K02375]
- FZD6 (103661527): frizzled-6 [K02376]
- FZD1 (103658791): frizzled-1 [K02432]
- FZD7 (103659948): LOW QUALITY PROTEIN: frizzled-7 [K02432]
- NFKB1 (103677947): nuclear factor NF-kappa-B p105 subunit isoform X1 [K02580]
- TCF7 (103663815): transcription factor 7 isoform X1 [K02620]
- 103669173: LOW QUALITY PROTEIN: GTPase HRas-like [K02833]
- HRAS (103671035): GTPase HRas isoform X3 [K02833]
- FZD10 (103661238): frizzled-10 [K02842]
- FZD9 (103670220): frizzled-9 [K02842]
- LRP6 (103677754): low-density lipoprotein receptor-related protein 6 isoform X1 [K03068]
- LRP5 (103679626): LOW QUALITY PROTEIN: low-density lipoprotein receptor-related protein 5 [K03068]
- GSK3B (103678785): glycogen synthase kinase-3 beta isoform X2 [K03083; EC 2.7.11.26]
- WNT1 (103675620): proto-oncogene Wnt-1 [K03209]
- EGFR (103674660): epidermal growth factor receptor [K04361; EC 2.7.10.1]
- FGFR1 (103659146): fibroblast growth factor receptor 1 isoform X1 [K04362; EC 2.7.10.1]
- PDGFRA (103672737): platelet-derived growth factor receptor alpha isoform X1 [K04363; EC 2.7.10.1]
- RAF1 (103669540): RAF proto-oncogene serine/threonine-protein kinase isoform X1 [K04366; EC 2.7.11.1]
- MAP2K1 (103679064): dual specificity mitogen-activated protein kinase kinase 1 [K04368; EC 2.7.12.2]
- MAP2K2 (103681834): dual specificity mitogen-activated protein kinase kinase 2 [K04369; EC 2.7.12.2]
- MAPK3 (103657827): mitogen-activated protein kinase 3 isoform X1 [K04371; EC 2.7.11.24]
- MAPK1 (103669286): mitogen-activated protein kinase 1 [K04371; EC 2.7.11.24]
- AXIN2 (103665908): axin-2 isoform X1 [K04385]
- RAC1 (103670095): ras-related C3 botulinum toxin substrate 1 [K04392]
- CDC42 (103666578): cell division control protein 42 homolog [K04393]
- STK3 (103661633): serine/threonine kinase 3 [K04412]
- TAOK2 (103657836): serine/threonine-protein kinase TAO2 isoform X1 [K04429; EC 2.7.11.1]
- TAOK3 (103661228): serine/threonine-protein kinase TAO3 isoform X1 [K04429; EC 2.7.11.1]
- TAOK1 (103667207): serine/threonine-protein kinase TAO1 isoform X1 [K04429; EC 2.7.11.1]
- MAP2K3 (103658475): dual specificity mitogen-activated protein kinase kinase 3 [K04432; EC 2.7.12.2]
- MAPK8 (103667893): mitogen-activated protein kinase 8 isoform X1 [K04440; EC 2.7.11.24]
- MAPK10 (103676947): mitogen-activated protein kinase 10 isoform X1 [K04440; EC 2.7.11.24]
- MAPK9 (103679990): mitogen-activated protein kinase 9 isoform X1 [K04440; EC 2.7.11.24]
- MAPK14 (103665451): mitogen-activated protein kinase 14 isoform X1 [K04441; EC 2.7.11.24]
- MAPK13 (103665538): mitogen-activated protein kinase 13 [K04441; EC 2.7.11.24]
- MAPK11 (103674004): mitogen-activated protein kinase 11 [K04441; EC 2.7.11.24]
- MAPK12 (103674115): mitogen-activated protein kinase 12 [K04441; EC 2.7.11.24]
- CHUK (103658916): inhibitor of nuclear factor kappa-B kinase subunit alpha [K04467; EC 2.7.11.10]
- TCF7L1 (103671448): transcription factor 7-like 1 isoform X1 [K04490]
- TCF7L2 (103657263): transcription factor 7-like 2 isoform X1 [K04491]
- LEF1 (103661728): lymphoid enhancer-binding factor 1 isoform X1 [K04492]
- CREBBP (103668810): CREB-binding protein [K04498; EC 2.3.1.48]
- EP300 (103674159): histone acetyltransferase p300 [K04498; EC 2.3.1.48]
- PSEN1 (103671416): presenilin-1 isoform X1 [K04505; EC 3.4.23.-]
- VANGL1 (103669416): vang-like protein 1 [K04510]
- VANGL2 (103672039): vang-like protein 2 isoform X1 [K04510]
- 103662798: prickle [K04511]
- PRICKLE4 (103664166): prickle-like protein 4 [K04511]
- PRICKLE2 (103674227): prickle-like protein 2 [K04511]
- PRICKLE1 (103675400): prickle-like protein 1 [K04511]
- DAAM1 (103672757): disheveled-associated activator of morphogenesis 1 [K04512]
- DAAM2 (103680874): disheveled-associated activator of morphogenesis 2 [K04512]
- RHOA (103674825): transforming protein RhoA [K04513]
- ROCK1 (103662842): rho-associated protein kinase 1 isoform X3 [K04514; EC 2.7.11.39]
- PSEN2 (103667043): presenilin-2 isoform X1 [K04522; EC 3.4.23.-]
- CELSR1 (103674128): cadherin EGF LAG seven-pass G-type receptor 1 [K04600]
- CELSR2 (103675200): cadherin EGF LAG seven-pass G-type receptor 2 [K04601]
- CELSR3 (103675108): cadherin EGF LAG seven-pass G-type receptor 3 [K04602]
- NFKBIA (103666055): NF-kappa-B inhibitor alpha [K04734]
- RELA (103679584): transcription factor p65 [K04735]
- SCN5A (103680654): voltage-gated sodium channel type V alpha [K04838]
- SCN1B (103682490): voltage-gated sodium channel type I beta [K04845]
- SCN2B (103662342): voltage-gated sodium channel type II beta [K04846]
- SCN3B (103662280): voltage-gated sodium channel type III beta [K04847]
- SCN4B (103662509): voltage-gated sodium channel type IV beta [K04848]
- ERBB2 (103661560): receptor tyrosine-protein kinase erbB-2 [K05083; EC 2.7.10.1]
- IGF1R (103660044): insulin-like growth factor 1 receptor [K05087; EC 2.7.10.1]
- PDGFRB (103664600): platelet-derived growth factor receptor beta isoform X1 [K05089; EC 2.7.10.1]
- FLT4 (103680018): vascular endothelial growth factor receptor 3 [K05097; EC 2.7.10.1]
- KDR (103672740): vascular endothelial growth factor receptor 2 isoform X1 [K05098; EC 2.7.10.1]
- MET (103676585): hepatocyte growth factor receptor [K05099; EC 2.7.10.1]
- RYK (103681757): tyrosine-protein kinase RYK isoform X1 [K05128; EC 2.7.10.1]
- GABRA3 (103658167): gamma-aminobutyric acid receptor subunit alpha-3 [K05175]
- GABRA1 (103664516): gamma-aminobutyric acid receptor subunit alpha-1 [K05175]
- GABRA6 (103664517): gamma-aminobutyric acid receptor subunit alpha-6 [K05175]
- GABRA2 (103672700): gamma-aminobutyric acid receptor subunit alpha-2 isoform X2 [K05175]
- GABRA4 (103672702): gamma-aminobutyric acid receptor subunit alpha-4 isoform X1 [K05175]
- GABRA5 (103677085): gamma-aminobutyric acid receptor subunit alpha-5 isoform X1 [K05175]
- GABRB2 (103664518): gamma-aminobutyric acid receptor subunit beta-2 isoform X1 [K05181]
- GABRB1 (103672704): gamma-aminobutyric acid receptor subunit beta-1 isoform X1 [K05181]
- GABRB3 (103677084): gamma-aminobutyric acid receptor subunit beta-3 isoform X3 [K05181]
- GABRD (103678446): gamma-aminobutyric acid receptor subunit delta [K05184]
- GABRE (103658168): gamma-aminobutyric acid receptor subunit epsilon [K05185]
- GABRG2 (103664515): gamma-aminobutyric acid receptor subunit gamma-2 isoform X2 [K05186]
- GABRG1 (103672699): gamma-aminobutyric acid receptor subunit gamma-1 [K05186]
- GABRG3 (103677112): LOW QUALITY PROTEIN: gamma-aminobutyric acid receptor subunit gamma-3 [K05186]
- GABRP (103664783): gamma-aminobutyric acid receptor subunit pi [K05189]
- GABRR1 (103659927): gamma-aminobutyric acid receptor subunit rho-1 [K05190]
- GABRR2 (103659943): gamma-aminobutyric acid receptor subunit rho-2 [K05190]
- GABRR3 (103662017): gamma-aminobutyric acid receptor subunit rho-3 [K05190]
- GABRQ (103674168): gamma-aminobutyric acid receptor subunit theta [K05192]
- ATN1 (103656222): atrophin-1 (dentatorubral-pallidoluysian atrophy protein) [K05626]
- RERE (103666879): arginine-glutamic acid dipeptide repeats protein [K05628]
- CDH1 (103673623): cadherin-1 isoform X1 [K05689]
- 103673974: cadherin 1, type 1, E-cadherin [K05689]
- CTNND1 (103666124): catenin delta-1 isoform X1 [K05690]
- CTNNA1 (103663779): catenin alpha-1 isoform X1 [K05691]
- CTNNA3 (103667757): catenin alpha-3 [K05691]
- CTNNA2 (103671441): catenin alpha-2 isoform X2 [K05691]
- ACTG1 (103665813): actin, cytoplasmic 2 [K05692]
- ACTB (103670086): actin, cytoplasmic 1 [K05692]
- ACTN4 (103661071): alpha-actinin-4 [K05699]
- ACTN1 (103674291): alpha-actinin-1 isoform X1 [K05699]
- VCL (103667838): vinculin isoform X2 [K05700]
- TJP1 (103659975): tight junction protein ZO-1 isoform X1 [K05701]
- AFDN (103660799): afadin isoform X1 [K05702]
- PTK2 (103670589): focal adhesion kinase 1 isoform X1 [K05725; EC 2.7.10.2]
- VAV3 (103675192): guanine nucleotide exchange factor VAV3 isoform X1 [K05730]
- VAV2 (103679942): guanine nucleotide exchange factor VAV2 [K05730]
- VAV1 (103681714): proto-oncogene vav isoform X1 [K05730]
- ARHGAP35 (103657074): rho GTPase-activating protein 35 [K05732]
- ENAH (103669072): protein enabled homolog isoform X1 [K05746]
- CYFIP2 (103664541): cytoplasmic FMR1-interacting protein 2 isoform X1 [K05749]
- CYFIP1 (103677091): cytoplasmic FMR1-interacting protein 1 isoform X1 [K05749]
- NCKAP1 (103659920): nck-associated protein 1 [K05750]
- NCKAP1L (103675566): nck-associated protein 1-like [K05750]
- ABI2 (103659768): abl interactor 2 isoform X1 [K05751]
- BRK1 (103669563): protein BRICK1 [K05752]
- WASF1 (103677004): wiskott-Aldrich syndrome protein family member 1 [K05753]
- ARPC5L (103670326): actin-related protein 2/3 complex subunit 5-like protein [K05754]
- ARPC5 (103672410): actin-related protein 2/3 complex subunit 5 [K05754]
- ARPC4 (103669571): LOW QUALITY PROTEIN: actin-related protein 2/3 complex subunit 4 [K05755]
- ARPC3 (103661171): actin-related protein 2/3 complex subunit 3 isoform X1 [K05756]
- ARPC1A (103669983): actin-related protein 2/3 complex subunit 1A [K05757]
- ARPC1B (103669984): actin-related protein 2/3 complex subunit 1B [K05757]
- ARPC2 (103662770): actin-related protein 2/3 complex subunit 2 [K05758]
- PTK2B (103675966): protein-tyrosine kinase 2-beta isoform X1 [K05871; EC 2.7.10.2]
- PALS1 (103671954): MAGUK p55 subfamily member 5 isoform X2 [K06091]
- MPDZ (103662184): multiple PDZ domain protein isoform X1 [K06095]
- AMOTL1 (103660711): angiomotin-like protein 1 isoform X1 [K06104]
- AMOTL2 (103678977): angiomotin-like protein 2 isoform X1 [K06104]
- PSENEN (103682517): gamma-secretase subunit PEN-2 [K06170]
- NCSTN (103672041): nicastrin [K06171]
- APH1A (103667559): gamma-secretase subunit APH-1A isoform X1 [K06172]
- APH1B (103679107): gamma-secretase subunit APH-1B isoform X1 [K06172]
- PPP1CC (103661277): serine/threonine-protein phosphatase PP1-gamma catalytic subunit [K06269; EC 3.1.3.16]
- PPP1CB (103671909): serine/threonine-protein phosphatase PP1-beta catalytic subunit [K06269; EC 3.1.3.16]
- PPP1CA (103679611): serine/threonine-protein phosphatase PP1-alpha catalytic subunit [K06269; EC 3.1.3.16]
- VASP (103657189): vasodilator-stimulated phosphoprotein [K06274]
- CDH5 (103673688): cadherin-5 [K06533]
- 103667175: 14-3-3 protein epsilon [K06630]
- MOB1B (103665296): MOB kinase activator 1 [K06685]
- MOB1A (103671401): MOB kinase activator 1 [K06685]
- 103682258: MOB kinase activator 1 [K06685]
- ADAM10 (103676794): disintegrin and metalloproteinase domain-containing protein 10 isoform X1 [K06704; EC 3.4.24.81]
- CDH2 (103664921): cadherin-2 [K06736]
- CDH3 (103673627): cadherin-3 isoform X1 [K06796]
- CDH4 (103660586): cadherin-4 [K06797]
- CDH7 (103675709): cadherin 7, type 2 [K06799]
- CDH8 (103673876): cadherin 8, type 2 [K06800]
- 103664871: cadherin 10, type 2, T2-cadherin [K06802]
- CDH11 (103673692): cadherin 11, type 2, OB-cadherin [K06803]
- CDH12 (103664873): cadherin 12, type 2, N-cadherin 2 [K06804]
- CDH18 (103662221): cadherin 18, type 2 [K06805]
- CDH19 (103675691): cadherin 19, type 2 [K06806]
- CDH20 (103676237): cadherin 20, type 2 [K06807]
- CDH13 (103662100): cadherin 13, H-cadherin [K06808]
- CDH15 (103673962): cadherin-15 [K06809]
- CDH16 (103673679): cadherin 16, KSP-cadherin [K06810]
- CDH17 (103661437): cadherin 17, LI cadherin [K06811]
- CDH22 (103669852): cadherin 22 [K06812]
- 103668017: cadherin 23 [K06813]
- IKBKB (103677059): inhibitor of nuclear factor kappa-B kinase subunit beta [K07209; EC 2.7.11.10]
- IKBKG (103679680): NF-kappa-B essential modulator isoform X1 [K07210]
- GJA1 (103663447): gap junction alpha-1 protein [K07372]
- 103668161: gap junction alpha-1 protein-like [K07372]
- DSG1 (103663241): desmoglein 1 [K07596]
- DSG2 (103664986): desmoglein 2 [K07597]
- DSG3 (103664980): desmoglein 3 [K07598]
- DSG4 (103664972): desmoglein 4 [K07599]
- DSC1 (103663231): desmocollin 1 [K07600]
- DSC2 (103664965): desmocollin 2 [K07601]
- DSC3 (103664958): desmocollin 3 [K07602]
- KRT28 (103661924): keratin, type I cytoskeletal 28 [K07604]
- KRT12 (103662012): keratin, type I cytoskeletal 12 [K07604]
- 103662255: keratin, type I cytoskeletal 27 [K07604]
- 103672543: keratin, type I cuticular Ha1 [K07604]
- 103672546: keratin, type I cuticular Ha8-like [K07604]
- 103672547: keratin, type I cuticular Ha7-like isoform X1 [K07604]
- KRT32 (103672549): keratin, type I cuticular Ha2 [K07604]
- KRT36 (103672550): keratin, type I cuticular Ha6 [K07604]
- KRT9 (103672553): keratin, type I cytoskeletal 9 [K07604]
- 103672605: keratin, type I cytoskeletal 13 [K07604]
- 103672608: keratin, type I cytoskeletal 42 [K07604]
- 121104929: keratin, type I cytoskeletal 17 [K07604]
- KRT5 (103675653): keratin, type II cytoskeletal 5 [K07605]
- 103675656: keratin, type II cytoskeletal 1b [K07605]
- VIM (103664244): vimentin [K07606]
- DES (103662877): desmin [K07610]
- KRAS (103665244): GTPase KRas isoform X1 [K07827]
- NRAS (103669422): GTPase NRas [K07828]
- RRAS (103657130): ras-related protein R-Ras isoform X2 [K07829]
- RRAS2 (103682372): LOW QUALITY PROTEIN: ras-related protein R-Ras2 [K07830]
- MRAS (103678665): ras-related protein M-Ras isoform X1 [K07831]
- RAC2 (103676407): ras-related C3 botulinum toxin substrate 2 isoform X1 [K07860]
- RAC3 (103666008): ras-related C3 botulinum toxin substrate 3 isoform X1 [K07861]
- LATS2 (103664285): serine/threonine-protein kinase LATS2 [K08791; EC 2.7.11.1]
- LATS1 (103666921): serine/threonine-protein kinase LATS1 [K08791; EC 2.7.11.1]
- CSNK1A1 (103664607): casein kinase I isoform X3 [K08957; EC 2.7.11.1]
- TEAD2 (103657121): transcriptional enhancer factor [K09448]
- TEAD3 (103665543): transcriptional enhancer factor [K09448]
- TEAD4 (103675733): transcriptional enhancer factor [K09448]
- TEAD1 (103682363): transcriptional enhancer factor [K09448]
- JUP (103672610): junction plakoglobin [K10056]
- MYO1A (103656934): LOW QUALITY PROTEIN: unconventional myosin-Ia [K10356]
- MYO1B (103659687): unconventional myosin-Ib isoform X1 [K10356]
- MYO1C (103667171): unconventional myosin-Ic isoform X1 [K10356]
- MYO1D (103667263): unconventional myosin-Id [K10356]
- MYO1G (103674679): unconventional myosin-Ig isoform X1 [K10356]
- MYO1E (103676801): unconventional myosin-Ie [K10356]
- MYO1H (103678343): unconventional myosin-Ih [K10356]
- MYO1F (103681880): unconventional myosin-If [K10356]
- MYO7A (103678134): unconventional myosin-VIIa isoform X1 [K10359]
- FMN1 (103673498): formin 1 [K10367]
- DSP (103665148): desmoplakin [K10381]
- PKP1 (103657771): plakophilin 1 [K10387]
- PKP2 (103656158): plakophilin 2 [K12642]
- ERBIN (103663628): erbb2-interacting protein [K12796]
- PPP1R1B (103661516): protein phosphatase 1 regulatory subunit 1B isoform X1 [K15494]
- YWHAZ (103661509): 14-3-3 protein zeta/delta [K16197]
- YWHAB (103669726): 14-3-3 protein beta/alpha [K16197]
- YWHAQ (103675032): 14-3-3 protein theta [K16197]
- 103681664: 14-3-3 protein beta/theta/zeta [K16197]
- YWHAG (103670210): 14-3-3 protein gamma [K16198]
- YWHAH (103681113): 14-3-3 protein eta [K16198]
- 103663735: protocadherin beta-14 [K16494]
- 103663853: LOW QUALITY PROTEIN: protocadherin beta-15-like [K16494]
- 103663917: protocadherin gamma subfamily B [K16496]
- PCDH7 (103658451): protocadherin delta 1 [K16498]
- 103663911: protocadherin delta 1 [K16498]
- PCDH11X (103671995): protocadherin delta 1 [K16498]
- PCDH9 (103677524): protocadherin delta 1 [K16498]
- PCDH20 (103677532): protocadherin delta 1 [K16498]
- PCDH1 (121100723): protocadherin delta 1 [K16498]
- PCDH18 (103657945): protocadherin 12/17/18, delta 2 [K16499]
- PCDH12 (103663717): protocadherin 12/17/18, delta 2 [K16499]
- PCDH10 (103671157): protocadherin 12/17/18, delta 2 [K16499]
- PCDH19 (103673008): protocadherin 12/17/18, delta 2 [K16499, K28837]
- PCDH17 (103677537): protocadherin 12/17/18, delta 2 [K16499]
- 103677672: protocadherin 12/17/18, delta 2 [K16499]
- 121100054: protocadherin 12/17/18, delta 2 [K16499]
- PCDH15 (103661908): protocadherin-15 [K16500]
- FAT3 (103660693): protocadherin Fat 1/3 [K16506]
- FAT2 (103664576): protocadherin Fat 1/3 [K16506]
- FAT1 (103680965): protocadherin Fat 1/3 [K16506]
- DCHS2 (103658097): protocadherin-16/23 [K16507]
- DCHS1 (103681434): protocadherin-16/23 [K16507]
- FAT4 (103656997): protocadherin Fat 4 [K16669]
- LIMD1 (103675132): LIM domain-containing protein [K16682]
- WTIP (103679650): LIM domain-containing protein [K16682]
- AJUBA (103681062): LIM domain-containing protein [K16682]
- NF2 (103659247): merlin isoform X2 [K16684]
- WWC1 (103664790): protein KIBRA [K16685]
- SAV1 (103665306): scaffold protein salvador [K16686]
- YAP1 (103662547): transcriptional coactivator YAP1 [K16687]
- WWTR1 (103681461): WW domain-containing transcription regulator protein 1 [K16820]
- ACTR2 (103671799): actin-related protein 2 [K17260]
- ROCK2 (103660117): rho-associated protein kinase 2 [K17388; EC 2.7.11.39]
- ACTR3B (103660934): actin-related protein 3B isoform X1 [K18584]
- ACTR3 (103667655): actin-related protein 3 [K18584]
- SHOC2 (103657038): leucine-rich repeat protein SHOC2 [K19613]
- ANKRD6 (103659966): ankyrin repeat domain-containing protein 6 [K21435]
- USH1C (103679395): harmonin [K21877]
- 103665929: Usher syndrome type-1G protein [K21878]
- TMC3 (103660222): transmembrane channel-like protein 3 [K21988]
- TMC1 (103663345): transmembrane channel-like protein 1 [K21988]
- TMC6 (103665959): transmembrane channel-like protein 6 isoform X1 [K21988]
- TMC8 (103665960): transmembrane channel-like protein 8 [K21988]
- TMC7 (103668645): transmembrane channel-like protein 7 [K21988]
- TMC5 (103668647): transmembrane channel-like protein 5 isoform X1 [K21988]
- TMC4 (103672873): transmembrane channel-like protein 4 [K21988]
- TMC2 (103674511): transmembrane channel-like protein 2 [K21988]
- CDH26 (103660587): cadherin 26 [K22658]
- LIMA1 (103675477): LIM domain and actin-binding protein 1 [K23026]
- EVL (103673585): Ena/VASP-like protein [K23487]
- CTNND2 (103662262): catenin delta-2 [K23491]
- CIB2 (103660304): calcium and integrin-binding protein 2 [K23837]
- LHFPL5 (103665541): LHFPL tetraspan subfamily member 5 protein [K23893]
- LHFPL4 (103669579): LHFPL tetraspan subfamily member 4 protein [K23893]
- LHFPL6 (103677648): LHFPL tetraspan subfamily member 6 protein isoform X1 [K23893]
- LHFPL1 (103679735): LHFPL tetraspan subfamily member 1 protein isoform X1 [K23893]
- LHFPL2 (103681458): LHFPL tetraspan subfamily member 2 protein [K23893]
- LHFPL3 (121105859): LHFPL tetraspan subfamily member 3 protein [K23893]
- TMIE (103675126): transmembrane inner ear expressed protein [K23907]
- PKP3 (103671084): plakophilin 3 [K28841]
